Glycolysis in Caballeronia sordidicola

Class: Carbohydrate degradation. Proteins placed by automatic annotation (unreviewed entries).

Sub-pathway: D-glyceraldehyde 3-phosphate and glycerone phosphate from D-glucose
Step 2 of 4: glucose-6-phosphate isomerase (EC 5.3.1.9). Genes: AWB64_03036 (A0A158GKY7), pgi (AWB64_04126, A0A158H4N1), BSU04_34470 (A0A226WT33), pgi (BSU04_09645, A0A226X7U3), pgi (PAMC26510_34125, A0A242M6Q5), PAMC26510_22685 (A0A242MKZ4)
  alpha-D-glucose 6-phosphate = beta-D-fructose 6-phosphate [RHEA:11816]
Step 4 of 4: fructose-bisphosphate aldolase (EC 4.1.2.13). Genes: AWB64_01481 (A0A158FMT0), AWB64_03892 (A0A158H088), BSU04_41980 (A0A226WML6), BSU04_25695 (A0A226WWP7), PAMC26510_29770 (A0A242M9Z6), PAMC26510_23130 (A0A242MJ98)
  beta-D-fructose 1,6-bisphosphate = D-glyceraldehyde 3-phosphate + dihydroxyacetone phosphate [RHEA:14729]

Sub-pathway: D-glyceraldehyde 3-phosphate from glycerone phosphate
Step 1 of 1: triose-phosphate isomerase (EC 5.3.1.1). Genes: tpiA (AWB64_05533, A0A158I6R2), tpiA (BSU04_41975, A0A226WMU8), BSU04_36080 (A0A226WR76), tpiA (BSU04_37430, A0A226WR87), tpiA (PAMC26510_29780, A0A242M9Y5), tpiA (PAMC26510_19545, A0A242MR51)
  D-glyceraldehyde 3-phosphate = dihydroxyacetone phosphate [RHEA:18585]

Sub-pathway: pyruvate from D-glyceraldehyde 3-phosphate
Step 2 of 5: phosphoglycerate kinase (EC 2.7.2.3). Genes: pgk (AWB64_03890, A0A158H0Q3), pgk (BSU04_25720, A0A226WWR8), pgk (PAMC26510_27490, A0A242MCY8)
  (2R)-3-phosphoglycerate + ATP = (2R)-3-phospho-glyceroyl phosphate + ADP [RHEA:14801]
Step 3 of 5: phosphoglycerate mutase (2,3-diphosphoglycerate-dependent) (EC 5.4.2.11); phosphoglycerate mutase (2,3-diphosphoglycerate-independent) (EC 5.4.2.12). Genes: gpmA (AWB64_00813, A0A158F871), gpmA (BSU04_39410, A0A226WQC9), gpmA (PAMC26510_37080, A0A242M5G1)
  (2R)-2-phosphoglycerate = (2R)-3-phosphoglycerate [RHEA:15901]
Step 4 of 5: phosphopyruvate hydratase (EC 4.2.1.11). Genes: eno (AWB64_00353, A0A158EU07), eno (BSU04_41325, A0A226WP63), eno (PAMC26510_00510, A0A242NAM2)
  (2R)-2-phosphoglycerate = phosphoenolpyruvate + H2O [RHEA:10164]
Step 5 of 5: pyruvate kinase (EC 2.7.1.40). Genes: AWB64_03337 (A0A158GQK4), AWB64_03891 (A0A158H132), BSU04_25715 (A0A226WXY4), PAMC26510_27485 (A0A242MCX4)
  pyruvate + ATP = phosphoenolpyruvate + ADP + H(+) [RHEA:18157]

Not placed at a step:
Other members. Genes: BSU04_43095 (A0A226WNS8), tpiA (BSU04_26345, A0A226WWG9), PAMC26510_13760 (A0A242MW13)
